EMBL GEMs Alcanivorax hongdengensis A 11 3: Aromatic Compound degradation
Organism: Alcanivorax hongdengensis A 11 3
6 reactions and 3 genes.
The model file names no subsystems; reactions are grouped by the subsystem or pathway that their identifiers have in BiGG, VMH, KEGG or MetaCyc, so a group may be only a fragment of its pathway.

1. Benzoylsuccinyl-CoA thiolase (BSCT)
   Coenzyme A + 4 H+ + O-Succinylbenzoyl-CoA <=> Succinyl-CoA + Benzoyl-CoA  (cytosol)

2. Succinyl:benzoate CoA transferase (SUCBZT1)
   4 H+ + Succinyl-CoA + Benzoate <=> Succinate + Benzoyl-CoA  (cytosol)
   Genes: WP_008930542.1

3. Succinyl:4-hydroxybenzoate CoA transferase (SUCBZT2)
   4-Hydroxybenzoate + Succinyl-CoA <=> Succinate + 4 hydroxybenoyl CoA  (cytosol)
   Genes: WP_008930542.1

4. Benzyl alcohol dehydrogenase (BZALDH), EC 1.1.1.90
   Nicotinamide adenine dinucleotide + Benzyl alcohol <=> H+ + Nicotinamide adenine dinucleotide - reduced + Benzaldehyde  (cytosol)
   Genes: WP_008929854.1

5. Benzaldehyde dehydrogenase (BZDH), EC 1.2.1.29
   H2O + Nicotinamide adenine dinucleotide + Benzaldehyde => 2 H+ + Nicotinamide adenine dinucleotide - reduced + Benzoate  (cytosol)
   Genes: WP_008929548.1

6. VNDH 2 (VNDH_2), EC 1.2.1.64
   H2O + Nicotinamide adenine dinucleotide + 4-Hydroxybenzaldehyde => 4-Hydroxybenzoate + 2 H+ + Nicotinamide adenine dinucleotide - reduced  (cytosol)
   Genes: WP_008929548.1